MapMan bin: Chromatin organisation > post-translational histone modification > histone acetylation > SIRTUIN-type histone deacetylase (SRT)
Species: Manihot esculenta
Database: MapMan bin assignment (MapMan store resource 540)
Identifier: 12.3.2.5
Parent bin: Chromatin organisation > post-translational histone modification > histone acetylation

Genes assigned to this bin (3):
- LOC110628620 (NAD-dependent protein deacylase SRT2)
- LOC110628262 (NAD-dependent protein deacylase SRT2)
- LOC110611447 (NAD-dependent protein deacetylase SRT1)
